# Protein modification > phosphorylation > STE protein kinase superfamily > protein kinase (MAPKK)

Organism: Ananas comosus
Source: MapMan bin assignment (PLAZA 5.0)

Genes assigned to this bin (9):
- Aco005640
- Aco009956
- Aco011611
- Aco012958
- Aco017310
- Aco019429
- Aco030612
- LOC109706847 (mitogen-activated protein kinase kinase 5-like)
- LOC109711112 (mitogen-activated protein kinase kinase 3)

Identifier: 18.4.2.1
Parent bin: Protein modification > phosphorylation > STE protein kinase superfamily
